L-alanine degradation via transaminase pathway in Naganishia liquefaciens

Class: Amino-acid degradation. Proteins placed by automatic annotation (unreviewed entries).

Other members. Genes: NliqN6_3233 (A0A8H3YGM7)
